A KEGG organism pathway
Organism: Helicobacter felistomachi (Prokaryotes > Bacteria > Campylobacterota > Helicobacter)
Projected from a reference pathway through KEGG orthologs, so not all of it need apply to this organism.
Only part of this genome's gene assignments is listed here.

Reaction sequence 1 (genes listed for only part of it)
1. Tetrahydrofolate <=> 5,10-Methylenetetrahydrofolate. 5,10-Methylenetetrahydrofolate + Glycine + H2O <=> Tetrahydrofolate + L-Serine (R00945, EC 2.1.2.1). Catalysed by glycine hydroxymethyltransferase: glyA (NHP21005_00080).
2. 5,10-Methylenetetrahydrofolate <=> 5,10-Methenyltetrahydrofolate. 5,10-Methylenetetrahydrofolate + NADP+ <=> 5,10-Methenyltetrahydrofolate + NADPH (R01220, EC 1.5.1.5). Catalysed by methylenetetrahydrofolate dehydrogenase (NADP+) / methenyltetrahydrofolate cyclohydrolase: folD (NHP21005_15070).
3. 5,10-Methenyltetrahydrofolate <=> 10-Formyltetrahydrofolate. 5,10-Methenyltetrahydrofolate + H2O <=> 10-Formyltetrahydrofolate + H+ (R01655, EC 3.5.4.9). Catalysed by methylenetetrahydrofolate dehydrogenase (NADP+) / methenyltetrahydrofolate cyclohydrolase: folD.
4. 10-Formyltetrahydrofolate <=> Tetrahydrofolate. Reaction R00943.

Further reactions
L-Methionine => S-Adenosyl-L-methionine. Orthophosphate + Diphosphate + S-Adenosyl-L-methionine <=> ATP + L-Methionine + H2O (R00177, EC 2.5.1.6). Catalysed by S-adenosylmethionine synthetase: metK (NHP21005_16890).
5,10-Methylenetetrahydrofolate <=> Tetrahydrofolate. 5,10-Methylenetetrahydrofolate + dUMP + NADPH + H+ <=> Tetrahydrofolate + dTMP + NADP+ (R06613, EC 2.1.1.148). Catalysed by thymidylate synthase (FAD): thyX (NHP21005_05060).
5,10-Methenyltetrahydrofolate => Tetrahydrofolate. 5'-Phosphoribosylglycinamide + 5,10-Methenyltetrahydrofolate + H2O <=> 5'-Phosphoribosyl-N-formylglycinamide + Tetrahydrofolate (R04326, EC 2.1.2.2). Catalysed by phosphoribosylglycinamide formyltransferase 1: purN (NHP21005_01930).
10-Formyltetrahydrofolate <=> Tetrahydrofolate. 10-Formyltetrahydrofolate + 5'-Phosphoribosylglycinamide <=> Tetrahydrofolate + 5'-Phosphoribosyl-N-formylglycinamide (R04325, EC 2.1.2.2). Catalysed by phosphoribosylglycinamide formyltransferase 1: purN.

Name of this pathway: One carbon pool by folate - Helicobacter felistomachi
KEGG pathway hfi00670
Class: Metabolism > Metabolism of cofactors and vitamins
